Organism: Streptosporangium becharense. Proteins placed by automatic annotation (unreviewed entries).

Sub-pathway: pyridoxine 5'-phosphate from D-erythrose 4-phosphate
Step 3 of 5: phosphoserine transaminase (EC 2.6.1.52). Genes: serC (F4562_002728, A0A7W9IG20)
  O-phospho-L-serine + 2-oxoglutarate = 3-phosphooxypyruvate + L-glutamate [RHEA:14329]
  4-(phosphooxy)-L-threonine + 2-oxoglutarate = (R)-3-hydroxy-2-oxo-4-phosphooxybutanoate + L-glutamate [RHEA:16573]

Pathway: pyridoxine 5'-phosphate biosynthesis (cofactor biosynthesis) in Streptosporangium becharense.
